Clusters of the STRING functional association network
Organism: Pseudomonas jinjuensis

Mixed, incl. Cytochrome c-like domain, and Cytochrome c oxidase cbb3-type, subunit I: SDN17146.1 (Hypothetical protein); SDN17180.1 (Cytochrome oxidase maturation protein, cbb3-type); SDN17231.1 (Hypothetical protein); SDN17260.1 (Cytochrome c oxidase accessory protein FixG); SDN17281.1 (Cytochrome c oxidase cbb3-type subunit 3); SDN17313.1 (Cytochrome c oxidase cbb3-type subunit 4); SDN17339.1 (Cytochrome c oxidase cbb3-type subunit 2); SDN17363.1 (Cytochrome c oxidase cbb3-type subunit 1); SDN17389.1 (Cytochrome c oxidase cbb3-type subunit 3); SDN17418.1 (Cytochrome c oxidase cbb3-type subunit 4); SDN17444.1 (Cytochrome c oxidase cbb3-type subunit 2); SDN17469.1 (Cytochrome c oxidase cbb3-type subunit 1); SDN30200.1 (Cytochrome c oxidase cbb3-type subunit 1); SDN50095.1 (Cytochrome c553); SDN50121.1 (Cytochrome c5); SDN45933.1 (High-affinity iron transporter); SDO06692.1 (Oxidoreductase alpha (molybdopterin) subunit); SDO52817.1 (Multicopper oxidase); SDO52852.1 (Protein SCO1/2); SDO59619.1 (Cytochrome c553); SDO76907.1 (Hypothetical protein)
Cytochrome-c oxidase activity, and Cbb3-type cytochrome oxidase component: SDN17146.1 (Hypothetical protein); SDN17180.1 (Cytochrome oxidase maturation protein, cbb3-type); SDN17231.1 (Hypothetical protein); SDN17260.1 (Cytochrome c oxidase accessory protein FixG); SDN17281.1 (Cytochrome c oxidase cbb3-type subunit 3); SDN17313.1 (Cytochrome c oxidase cbb3-type subunit 4); SDN17339.1 (Cytochrome c oxidase cbb3-type subunit 2); SDN17363.1 (Cytochrome c oxidase cbb3-type subunit 1); SDN17389.1 (Cytochrome c oxidase cbb3-type subunit 3); SDN17418.1 (Cytochrome c oxidase cbb3-type subunit 4); SDN17444.1 (Cytochrome c oxidase cbb3-type subunit 2); SDN17469.1 (Cytochrome c oxidase cbb3-type subunit 1); SDN30200.1 (Cytochrome c oxidase cbb3-type subunit 1)
Cytochrome c oxidase cbb3-type, subunit I, and Cytochrome c, class IC: SDN17281.1 (Cytochrome c oxidase cbb3-type subunit 3); SDN17418.1 (Cytochrome c oxidase cbb3-type subunit 4); SDN17444.1 (Cytochrome c oxidase cbb3-type subunit 2); SDN17469.1 (Cytochrome c oxidase cbb3-type subunit 1); SDN30200.1 (Cytochrome c oxidase cbb3-type subunit 1)
Mixed, incl. Heme biosynthetic process, and Peptidase U32: SDN97049.1 (Iron complex outermembrane recepter protein); SDN97079.1 (Putative protease); SDO18216.1 (Two-component system, NarL family, nitrate/nitrite sensor histidine ki); SDO18247.1 (Two-component system, NarL family, nitrate/nitrite response regulator ); SDO18283.1 (Uncharacterized protein, contains metal-binding DGC domain); SDO18322.1 (Predicted lipid carrier protein YhbT, contains SCP2 domain); SDO18354.1 (Collagenase-like protease, PrtC family); SDO18384.1 (Putative protease); SDO34473.1 (Cytochrome C oxidase, cbb3-type, subunit III); SDO34502.1 (uroporphyrin-III C-methyltransferase); SDO34526.1 (Heme d1 biosynthesis radical SAM protein NirJ); SDO34561.1 (DNA-binding transcriptional regulator, Lrp family); SDO34587.1 (DNA-binding transcriptional regulator, Lrp family); SDO34615.1 (DNA-binding transcriptional regulator, Lrp family); SDO34649.1 (DNA-binding transcriptional regulator, Lrp family); SDO34680.1 (Protein NirF); SDO34710.1 (Cytochrome c55X); SDO34733.1 (Cytochrome c); SDO34764.1 (Nitrite reductase (NO-forming) / hydroxylamine reductase); SDO34794.1 (Nitric oxide reductase NorQ protein); SDO34859.1 (Cytochrome C oxidase subunit IV); SDO34891.1 (Nitric oxide reductase, NorC subunit apoprotein); SDO34926.1 (Nitric oxide reductase, NorB subunit apoprotein); SDO34966.1 (Nitric oxide reductase NorD protein); SDO34998.1 (Hypothetical protein); SDO35030.1 (cAMP-binding domain of CRP or a regulatory subunit of cAMP-dependent p); SDO61068.1 (Copper chaperone NosL); SDO61098.1 (Cu-processing system permease protein); SDO61144.1 (Cu-processing system ATP-binding protein); SDO61176.1 (Nitrous oxidase accessory protein); nosZ (Nitrous oxide reductase apoprotein); SDO61241.1 (NosR/NirI family transcriptional regulator, nitrous oxide reductase re); SDO61275.1 (Cytochrome c); SDO61439.1 (Putative protease); SDO82246.1 (Nitric oxide reductase subunit B)
Mixed, incl. Heme biosynthetic process, and Oxidoreductase activity, acting on other nitrogenous compounds as donors, cytochrome as acceptor: SDO34473.1 (Cytochrome C oxidase, cbb3-type, subunit III); SDO34502.1 (uroporphyrin-III C-methyltransferase); SDO34526.1 (Heme d1 biosynthesis radical SAM protein NirJ); SDO34561.1 (DNA-binding transcriptional regulator, Lrp family); SDO34587.1 (DNA-binding transcriptional regulator, Lrp family); SDO34615.1 (DNA-binding transcriptional regulator, Lrp family); SDO34649.1 (DNA-binding transcriptional regulator, Lrp family); SDO34680.1 (Protein NirF); SDO34710.1 (Cytochrome c55X); SDO34733.1 (Cytochrome c); SDO34764.1 (Nitrite reductase (NO-forming) / hydroxylamine reductase); SDO34794.1 (Nitric oxide reductase NorQ protein); SDO34891.1 (Nitric oxide reductase, NorC subunit apoprotein); SDO34926.1 (Nitric oxide reductase, NorB subunit apoprotein); SDO34966.1 (Nitric oxide reductase NorD protein); SDO61068.1 (Copper chaperone NosL); SDO61098.1 (Cu-processing system permease protein); SDO61144.1 (Cu-processing system ATP-binding protein); SDO61176.1 (Nitrous oxidase accessory protein); nosZ (Nitrous oxide reductase apoprotein); SDO61241.1 (NosR/NirI family transcriptional regulator, nitrous oxide reductase re); SDO82246.1 (Nitric oxide reductase subunit B)
Mixed, incl. Siroheme decarboxylase , AsnC-like ligand binding domain, and Cytochrome cd1-nitrite reductase, C-terminal domain superfamily: SDO34473.1 (Cytochrome C oxidase, cbb3-type, subunit III); SDO34502.1 (uroporphyrin-III C-methyltransferase); SDO34526.1 (Heme d1 biosynthesis radical SAM protein NirJ); SDO34561.1 (DNA-binding transcriptional regulator, Lrp family); SDO34587.1 (DNA-binding transcriptional regulator, Lrp family); SDO34615.1 (DNA-binding transcriptional regulator, Lrp family); SDO34649.1 (DNA-binding transcriptional regulator, Lrp family); SDO34680.1 (Protein NirF); SDO34710.1 (Cytochrome c55X); SDO34733.1 (Cytochrome c); SDO34764.1 (Nitrite reductase (NO-forming) / hydroxylamine reductase); SDO34794.1 (Nitric oxide reductase NorQ protein); SDO34891.1 (Nitric oxide reductase, NorC subunit apoprotein); SDO34926.1 (Nitric oxide reductase, NorB subunit apoprotein); SDO34966.1 (Nitric oxide reductase NorD protein); SDO82246.1 (Nitric oxide reductase subunit B)
Siroheme decarboxylase , AsnC-like ligand binding domain, and Cytochrome D1 heme domain: SDO34526.1 (Heme d1 biosynthesis radical SAM protein NirJ); SDO34561.1 (DNA-binding transcriptional regulator, Lrp family); SDO34587.1 (DNA-binding transcriptional regulator, Lrp family); SDO34615.1 (DNA-binding transcriptional regulator, Lrp family); SDO34649.1 (DNA-binding transcriptional regulator, Lrp family); SDO34680.1 (Protein NirF); SDO34710.1 (Cytochrome c55X)
Acetate CoA-transferase activity, and Acetyl-coenzyme A synthetase N-terminus: SDN15000.1 (acetoacetyl-CoA synthetase); SDN15027.1 (3-hydroxybutyrate dehydrogenase); SDN19416.1 (3-oxoacid CoA-transferase subunit A); SDN19444.1 (3-oxoacid CoA-transferase subunit B); SDN19468.1 (acetyl-CoA C-acetyltransferase)
Oxidoreductase activity, acting on other nitrogenous compounds as donors, cytochrome as acceptor, and Von Willebrand factor, type A: SDO34764.1 (Nitrite reductase (NO-forming) / hydroxylamine reductase); SDO34794.1 (Nitric oxide reductase NorQ protein); SDO34891.1 (Nitric oxide reductase, NorC subunit apoprotein); SDO34926.1 (Nitric oxide reductase, NorB subunit apoprotein); SDO34966.1 (Nitric oxide reductase NorD protein)
Mixed, incl. FMN-binding, and Parallel beta-helix repeat: SDO61068.1 (Copper chaperone NosL); SDO61098.1 (Cu-processing system permease protein); SDO61144.1 (Cu-processing system ATP-binding protein); SDO61176.1 (Nitrous oxidase accessory protein); nosZ (Nitrous oxide reductase apoprotein); SDO61241.1 (NosR/NirI family transcriptional regulator, nitrous oxide reductase re)
Mixed, incl. Peptidase U32, and NarX-like, N-terminal: SDO18216.1 (Two-component system, NarL family, nitrate/nitrite sensor histidine ki); SDO18247.1 (Two-component system, NarL family, nitrate/nitrite response regulator ); SDO18283.1 (Uncharacterized protein, contains metal-binding DGC domain); SDO18322.1 (Predicted lipid carrier protein YhbT, contains SCP2 domain); SDO18354.1 (Collagenase-like protease, PrtC family); SDO18384.1 (Putative protease); SDO61439.1 (Putative protease)
Mostly uncharacterized, incl. PQQ biosynthesis, and Amine dehydrogenase activity: SDN15213.1 (Transcriptional regulator of acetoin/glycerol metabolism); SDN15239.1 (ATP-binding cassette, subfamily B); SDN15261.1 (Hypothetical protein); SDN15286.1 (Dehydrogenase (flavoprotein)); SDN19799.1 (Quinohemoprotein amine dehydrogenase, alpha subunit); SDN19828.1 (Uncharacterized protein); SDN19851.1 (Quinohemoprotein amine dehydrogenase, gamma subunit); SDN19882.1 (Quinohemoprotein amine dehydrogenase, beta subunit); SDN46249.1 (Hypothetical protein); SDN64795.1 (Quinohemoprotein amine dehydrogenase, beta subunit); SDN64823.1 (Quinohemoprotein amine dehydrogenase, gamma subunit); SDN64853.1 (Uncharacterized protein); SDN64876.1 (Quinohemoprotein amine dehydrogenase); SDO12929.1 (Nitroreductase); SDO12950.1 (Transcriptional regulator, TetR family); SDO12968.1 (Methylamine dehydrogenase heavy chain); SDO12990.1 (Methylamine utilisation protein MauE); SDO13004.1 (Methylamine dehydrogenase accessory protein MauD); SDO13036.1 (Methylamine dehydrogenase light chain); SDO13053.1 (Hypothetical protein); SDO13075.1 (Hypothetical protein); SDO13100.1 (Transposase InsO and inactivated derivatives); SDO13155.1 (Hypothetical protein); SDO61764.1 (Glucose/arabinose dehydrogenase, beta-propeller fold); SDO68725.1 (Quinoprotein glucose dehydrogenase); SDP04384.1 (Uncharacterized conserved protein, contains FIST_N domain); SDP27241.1 (Dipeptidyl aminopeptidase/acylaminoacyl peptidase); pqqE (Pyrroloquinoline quinone biosynthesis protein E); pqqD (Pyrroloquinoline quinone biosynthesis protein D); pqqC (Pyrroloquinoline-quinone synthase); pqqB (Pyrroloquinoline quinone biosynthesis protein B); SDP27409.1 (Cytochrome c-550 PedF); SDP27443.1 (Alcohol dehydrogenase (cytochrome c)); SDP27479.1 (Uncharacterized protein YjbI, contains pentapeptide repeats); SDP27567.1 (Two component transcriptional regulator, LuxR family); SDP27594.1 (Threonine/homoserine efflux transporter RhtA)
Mixed, incl. PQQ biosynthesis, and Ethanol oxidation: SDN15213.1 (Transcriptional regulator of acetoin/glycerol metabolism); SDN15239.1 (ATP-binding cassette, subfamily B); SDN15261.1 (Hypothetical protein); SDN15286.1 (Dehydrogenase (flavoprotein)); SDN19799.1 (Quinohemoprotein amine dehydrogenase, alpha subunit); SDN19828.1 (Uncharacterized protein); SDN19851.1 (Quinohemoprotein amine dehydrogenase, gamma subunit); SDN19882.1 (Quinohemoprotein amine dehydrogenase, beta subunit); SDN46249.1 (Hypothetical protein); SDN64795.1 (Quinohemoprotein amine dehydrogenase, beta subunit); SDN64823.1 (Quinohemoprotein amine dehydrogenase, gamma subunit); SDN64853.1 (Uncharacterized protein); SDN64876.1 (Quinohemoprotein amine dehydrogenase); SDO13155.1 (Hypothetical protein); SDO61764.1 (Glucose/arabinose dehydrogenase, beta-propeller fold); SDO68725.1 (Quinoprotein glucose dehydrogenase); SDP04384.1 (Uncharacterized conserved protein, contains FIST_N domain); SDP27241.1 (Dipeptidyl aminopeptidase/acylaminoacyl peptidase); pqqE (Pyrroloquinoline quinone biosynthesis protein E); pqqD (Pyrroloquinoline quinone biosynthesis protein D); pqqC (Pyrroloquinoline-quinone synthase); pqqB (Pyrroloquinoline quinone biosynthesis protein B); SDP27409.1 (Cytochrome c-550 PedF); SDP27443.1 (Alcohol dehydrogenase (cytochrome c)); SDP27479.1 (Uncharacterized protein YjbI, contains pentapeptide repeats); SDP27567.1 (Two component transcriptional regulator, LuxR family); SDP27594.1 (Threonine/homoserine efflux transporter RhtA)
Mixed, incl. PQQ biosynthesis, and Ethanol oxidation: SDP04384.1 (Uncharacterized conserved protein, contains FIST_N domain); SDP27241.1 (Dipeptidyl aminopeptidase/acylaminoacyl peptidase); pqqE (Pyrroloquinoline quinone biosynthesis protein E); pqqD (Pyrroloquinoline quinone biosynthesis protein D); pqqC (Pyrroloquinoline-quinone synthase); pqqB (Pyrroloquinoline quinone biosynthesis protein B); SDP27409.1 (Cytochrome c-550 PedF); SDP27443.1 (Alcohol dehydrogenase (cytochrome c)); SDP27479.1 (Uncharacterized protein YjbI, contains pentapeptide repeats); SDP27567.1 (Two component transcriptional regulator, LuxR family); SDP27594.1 (Threonine/homoserine efflux transporter RhtA)
PQQ biosynthesis: SDP27241.1 (Dipeptidyl aminopeptidase/acylaminoacyl peptidase); pqqE (Pyrroloquinoline quinone biosynthesis protein E); pqqD (Pyrroloquinoline quinone biosynthesis protein D); pqqC (Pyrroloquinoline-quinone synthase); pqqB (Pyrroloquinoline quinone biosynthesis protein B)
Mixed, incl. Quinohemoprotein amine dehydrogenase, beta subunit, and Quinohemoprotein amine dehydrogenase, alpha subunit: SDN15213.1 (Transcriptional regulator of acetoin/glycerol metabolism); SDN15239.1 (ATP-binding cassette, subfamily B); SDN15261.1 (Hypothetical protein); SDN15286.1 (Dehydrogenase (flavoprotein)); SDN19799.1 (Quinohemoprotein amine dehydrogenase, alpha subunit); SDN19828.1 (Uncharacterized protein); SDN19851.1 (Quinohemoprotein amine dehydrogenase, gamma subunit); SDN19882.1 (Quinohemoprotein amine dehydrogenase, beta subunit); SDN64795.1 (Quinohemoprotein amine dehydrogenase, beta subunit); SDN64823.1 (Quinohemoprotein amine dehydrogenase, gamma subunit); SDN64853.1 (Uncharacterized protein); SDN64876.1 (Quinohemoprotein amine dehydrogenase); SDO13155.1 (Hypothetical protein)
Mixed, incl. Quinohemoprotein amine dehydrogenase, beta subunit, and Quinohemoprotein amine dehydrogenase, alpha subunit: SDN19799.1 (Quinohemoprotein amine dehydrogenase, alpha subunit); SDN19828.1 (Uncharacterized protein); SDN19851.1 (Quinohemoprotein amine dehydrogenase, gamma subunit); SDN19882.1 (Quinohemoprotein amine dehydrogenase, beta subunit); SDO13155.1 (Hypothetical protein)
Acyl-CoA dehydrogenase N terminal , and 3-hydroxybutyryl-CoA epimerase activity: SDN17617.1 (NAD(P)-dependent dehydrogenase, short-chain alcohol dehydrogenase fami); SDN17646.1 (acetyl-CoA C-acetyltransferase); SDN17675.1 (3-hydroxyacyl-CoA dehydrogenase); SDN17700.1 (butyryl-CoA dehydrogenase); SDN17731.1 (Hypothetical protein)
Mixed, incl. Amine dehydrogenase activity, and Quinoprotein amine dehydrogenase, beta chain-like: SDO12968.1 (Methylamine dehydrogenase heavy chain); SDO12990.1 (Methylamine utilisation protein MauE); SDO13004.1 (Methylamine dehydrogenase accessory protein MauD); SDO13036.1 (Methylamine dehydrogenase light chain); SDO13053.1 (Hypothetical protein)
Mixed, incl. Metallo-beta-lactamase superfamily, and Glycine betaine biosynthetic process: gloB (Hydroxyacylglutathione hydrolase); SDN25985.1 (D-cysteine desulfhydrase); SDN31586.1 (1-aminocyclopropane-1-carboxylate deaminase); SDN26741.1 (Glyoxylase, beta-lactamase superfamily II); SDN37577.1 (Lactoylglutathione lyase); SDN37949.1 (Protein-tyrosine phosphatase); SDN52989.1 (Ectoine hydroxylase-related dioxygenase, phytanoyl-CoA dioxygenase (Ph); SDN53590.1 (Glyoxylase I family protein); SDN44218.1 (Membrane bound FAD containing D-sorbitol dehydrogenase); SDN44252.1 (Choline dehydrogenase); SDN44290.1 (Cytochrome c, mono-and diheme variants); SDN68827.1 (Catechol 2,3-dioxygenase); SDN71452.1 (Transcriptional regulator, TetR family); SDN81705.1 (Choline dehydrogenase); SDN81736.1 (Putative membrane protein); SDN77436.1 (Protein of unknown function); SDN77467.1 (Gamma-butyrobetaine dioxygenase); SDN88287.1 (Hypothetical protein); SDN92602.1 (Putative oxidoreductase); SDO04210.1 (Rhodanese-related sulfurtransferase); SDO04245.1 (Predicted metal-dependent enzyme of the double-stranded beta helix sup); SDO06118.1 (Transcriptional regulator, TetR family); SDO07306.1 (Putative intracellular protease/amidase); SDO15373.1 (Glyoxylase, beta-lactamase superfamily II); SDO16829.1 (Glyoxylase, beta-lactamase superfamily II); SDO32496.1 (Uncharacterised protein family (UPF0158)); SDO41017.1 (Choline dehydrogenase); SDO41052.1 (Alkyl sulfatase BDS1, metallo-beta-lactamase superfamily); SDO41083.1 (Long-chain acyl-CoA synthetase); SDO54604.1 (Hypothetical protein); thiI (Thiamine biosynthesis protein ThiI); betA (Choline dehydrogenase); betB (Betaine aldehyde dehydrogenase); betI (Transcriptional regulator, TetR family); SDO60118.1 (Transcriptional regulator, TetR family); SDO69843.1 (Putrescine transport system substrate-binding protein); SDO69877.1 (Glyoxylase, beta-lactamase superfamily II); SDO68255.1 (NADH dehydrogenase); SDO77337.1 (Membrane protein DedA, SNARE-associated domain); SDO73451.1 (Thiosulfate/3-mercaptopyruvate sulfurtransferase); SDO73827.1 (Choline dehydrogenase); SDO73848.1 (Predicted arabinose efflux permease, MFS family); SDO87165.1 (Thiosulfate/3-mercaptopyruvate sulfurtransferase); SDO97900.1 (Predicted arabinose efflux permease, MFS family); SDP02710.1 (Choline dehydrogenase); SDP02765.1 (Alkyl sulfatase BDS1, metallo-beta-lactamase superfamily); SDP03361.1 (NTE family protein); selU (tRNA 2-selenouridine synthase)
Mixed, incl. Metallo-beta-lactamase superfamily, and Rhodanese-like domain superfamily: gloB (Hydroxyacylglutathione hydrolase); SDN25985.1 (D-cysteine desulfhydrase); SDN31586.1 (1-aminocyclopropane-1-carboxylate deaminase); SDN26741.1 (Glyoxylase, beta-lactamase superfamily II); SDN37577.1 (Lactoylglutathione lyase); SDN37949.1 (Protein-tyrosine phosphatase); SDN52989.1 (Ectoine hydroxylase-related dioxygenase, phytanoyl-CoA dioxygenase (Ph); SDN53590.1 (Glyoxylase I family protein); SDN68827.1 (Catechol 2,3-dioxygenase); SDN77436.1 (Protein of unknown function); SDN77467.1 (Gamma-butyrobetaine dioxygenase); SDN88287.1 (Hypothetical protein); SDN92602.1 (Putative oxidoreductase); SDO07306.1 (Putative intracellular protease/amidase); SDO15373.1 (Glyoxylase, beta-lactamase superfamily II); SDO16829.1 (Glyoxylase, beta-lactamase superfamily II); SDO32496.1 (Uncharacterised protein family (UPF0158)); SDO54604.1 (Hypothetical protein); thiI (Thiamine biosynthesis protein ThiI); SDO69843.1 (Putrescine transport system substrate-binding protein); SDO69877.1 (Glyoxylase, beta-lactamase superfamily II); SDO68255.1 (NADH dehydrogenase); SDO77337.1 (Membrane protein DedA, SNARE-associated domain); SDO73451.1 (Thiosulfate/3-mercaptopyruvate sulfurtransferase); SDO87165.1 (Thiosulfate/3-mercaptopyruvate sulfurtransferase)
Mixed, incl. Methylglyoxal catabolic process to lactate, and Rhodanese-like domain superfamily: gloB (Hydroxyacylglutathione hydrolase); SDN25985.1 (D-cysteine desulfhydrase); SDN31586.1 (1-aminocyclopropane-1-carboxylate deaminase); SDN26741.1 (Glyoxylase, beta-lactamase superfamily II); SDN37577.1 (Lactoylglutathione lyase); SDN37949.1 (Protein-tyrosine phosphatase); SDN53590.1 (Glyoxylase I family protein); SDN92602.1 (Putative oxidoreductase); SDO07306.1 (Putative intracellular protease/amidase); SDO15373.1 (Glyoxylase, beta-lactamase superfamily II); SDO16829.1 (Glyoxylase, beta-lactamase superfamily II); thiI (Thiamine biosynthesis protein ThiI); SDO69843.1 (Putrescine transport system substrate-binding protein); SDO69877.1 (Glyoxylase, beta-lactamase superfamily II); SDO68255.1 (NADH dehydrogenase); SDO77337.1 (Membrane protein DedA, SNARE-associated domain); SDO73451.1 (Thiosulfate/3-mercaptopyruvate sulfurtransferase); SDO87165.1 (Thiosulfate/3-mercaptopyruvate sulfurtransferase)
Mixed, incl. Methylglyoxal catabolic process to lactate, and Metallo-beta-lactamase superfamily: gloB (Hydroxyacylglutathione hydrolase); SDN26741.1 (Glyoxylase, beta-lactamase superfamily II); SDN37577.1 (Lactoylglutathione lyase); SDN37949.1 (Protein-tyrosine phosphatase); SDN53590.1 (Glyoxylase I family protein); SDO07306.1 (Putative intracellular protease/amidase); SDO15373.1 (Glyoxylase, beta-lactamase superfamily II); SDO16829.1 (Glyoxylase, beta-lactamase superfamily II); thiI (Thiamine biosynthesis protein ThiI); SDO69843.1 (Putrescine transport system substrate-binding protein); SDO69877.1 (Glyoxylase, beta-lactamase superfamily II); SDO77337.1 (Membrane protein DedA, SNARE-associated domain)
Methylglyoxal catabolic process to lactate, and THUMP domain: gloB (Hydroxyacylglutathione hydrolase); SDN37577.1 (Lactoylglutathione lyase); SDO07306.1 (Putative intracellular protease/amidase); SDO15373.1 (Glyoxylase, beta-lactamase superfamily II); SDO16829.1 (Glyoxylase, beta-lactamase superfamily II); thiI (Thiamine biosynthesis protein ThiI)
1-aminocyclopropane-1-carboxylate metabolic process, and Thiosulfate sulfurtransferase activity: SDN25985.1 (D-cysteine desulfhydrase); SDN31586.1 (1-aminocyclopropane-1-carboxylate deaminase); SDN92602.1 (Putative oxidoreductase); SDO68255.1 (NADH dehydrogenase); SDO73451.1 (Thiosulfate/3-mercaptopyruvate sulfurtransferase); SDO87165.1 (Thiosulfate/3-mercaptopyruvate sulfurtransferase)
Mixed, incl. Response to cadmium ion, and Ectoine catabolic process: SDN52989.1 (Ectoine hydroxylase-related dioxygenase, phytanoyl-CoA dioxygenase (Ph); SDN68827.1 (Catechol 2,3-dioxygenase); SDN77436.1 (Protein of unknown function); SDN77467.1 (Gamma-butyrobetaine dioxygenase); SDN88287.1 (Hypothetical protein); SDO32496.1 (Uncharacterised protein family (UPF0158)); SDO54604.1 (Hypothetical protein)
Mixed, incl. Glycine betaine biosynthetic process, and Alkyl sulfatase C-terminal: SDN44218.1 (Membrane bound FAD containing D-sorbitol dehydrogenase); SDN44252.1 (Choline dehydrogenase); SDN44290.1 (Cytochrome c, mono-and diheme variants); SDN71452.1 (Transcriptional regulator, TetR family); SDN81705.1 (Choline dehydrogenase); SDN81736.1 (Putative membrane protein); SDO04210.1 (Rhodanese-related sulfurtransferase); SDO04245.1 (Predicted metal-dependent enzyme of the double-stranded beta helix sup); SDO06118.1 (Transcriptional regulator, TetR family); SDO41017.1 (Choline dehydrogenase); SDO41052.1 (Alkyl sulfatase BDS1, metallo-beta-lactamase superfamily); SDO41083.1 (Long-chain acyl-CoA synthetase); betA (Choline dehydrogenase); betB (Betaine aldehyde dehydrogenase); betI (Transcriptional regulator, TetR family); SDO60118.1 (Transcriptional regulator, TetR family); SDO73827.1 (Choline dehydrogenase); SDO73848.1 (Predicted arabinose efflux permease, MFS family); SDO97900.1 (Predicted arabinose efflux permease, MFS family); SDP02710.1 (Choline dehydrogenase); SDP02765.1 (Alkyl sulfatase BDS1, metallo-beta-lactamase superfamily); SDP03361.1 (NTE family protein); selU (tRNA 2-selenouridine synthase)
Mixed, incl. Glycine betaine biosynthetic process, and GMC oxidoreductase: SDN44218.1 (Membrane bound FAD containing D-sorbitol dehydrogenase); SDN44252.1 (Choline dehydrogenase); SDN44290.1 (Cytochrome c, mono-and diheme variants); SDN81705.1 (Choline dehydrogenase); SDN81736.1 (Putative membrane protein); SDO04210.1 (Rhodanese-related sulfurtransferase); SDO04245.1 (Predicted metal-dependent enzyme of the double-stranded beta helix sup); betA (Choline dehydrogenase); betB (Betaine aldehyde dehydrogenase); betI (Transcriptional regulator, TetR family); SDO60118.1 (Transcriptional regulator, TetR family); SDO73827.1 (Choline dehydrogenase); SDO73848.1 (Predicted arabinose efflux permease, MFS family); SDO97900.1 (Predicted arabinose efflux permease, MFS family)
Glycine betaine biosynthetic process: betA (Choline dehydrogenase); betB (Betaine aldehyde dehydrogenase); betI (Transcriptional regulator, TetR family); SDO73827.1 (Choline dehydrogenase); SDO73848.1 (Predicted arabinose efflux permease, MFS family)
Mixed, incl. GMC oxidoreductase, and Rhodanese Homology Domain: SDN44218.1 (Membrane bound FAD containing D-sorbitol dehydrogenase); SDN44252.1 (Choline dehydrogenase); SDN44290.1 (Cytochrome c, mono-and diheme variants); SDO04210.1 (Rhodanese-related sulfurtransferase); SDO04245.1 (Predicted metal-dependent enzyme of the double-stranded beta helix sup); SDO97900.1 (Predicted arabinose efflux permease, MFS family)
